A KEGG organism pathway
Organism: Arsenophonus endosymbiont of Aphis craccivora (Prokaryotes > Bacteria > Enterobacteria > Arsenophonus)
Derived from the reference map by orthology, which does not show that the pathway is active here.

[Reactions]
* D-Glucose 1-phosphate => UDP-glucose. UTP + D-Glucose 1-phosphate <=> Diphosphate + UDP-glucose (R00289, EC 2.7.7.9). Catalysed by UTP--glucose-1-phosphate uridylyltransferase: galU (E3U36_10740).
* D-Glucose 1-phosphate <=> D-Glucose 6-phosphate (R08639, EC 5.4.2.2). Catalysed by phosphoglucomutase: E3U36_02250.
* beta-D-Glucose 1-phosphate <=> D-Glucose 6-phosphate (R11310, EC 5.4.2.6). Catalysed by beta-phosphoglucomutase: pgmB (E3U36_07050).
* D-Glucose 6-phosphate <=> D-Fructose 6-phosphate (R00771, EC 5.3.1.9). Catalysed by glucose-6-phosphate isomerase: E3U36_05955.
* alpha,alpha-Trehalose => alpha,alpha'-Trehalose 6-phosphate. alpha,alpha-Trehalose + Protein N(pi)-phospho-L-histidine <=> alpha,alpha'-Trehalose 6-phosphate + Protein histidine (R02780, EC 2.7.1.201). Catalysed by sugar PTS system EIIA component: E3U36_02940.
* Maltose => Maltose 6'-phosphate. Protein N(pi)-phospho-L-histidine + Maltose <=> Protein histidine + Maltose 6'-phosphate (R04111, EC 2.7.1.208). Catalysed by sugar PTS system EIIA component: E3U36_02940.

This pathway is Starch and sucrose metabolism - Arsenophonus endosymbiont of Aphis craccivora.
KEGG pathway aed00500
Class: Metabolism > Carbohydrate metabolism
